Biotin metabolism - Moritella marina
KEGG pathway mmaa00780
Organism: Moritella marina (Prokaryotes > Bacteria > other Gammaproteobacteria > Moritella)
Projected from a reference pathway through KEGG orthologs, so not all of it need apply to this organism.
Only part of this genome's gene assignments is listed here.
Class: Metabolism > Metabolism of cofactors and vitamins

Biotin (vitamin H or vitamin B7) is the essential cofactor of biotin-dependent carboxylases, such as pyruvate carboxylase and acetyl-CoA carboxylase. Mammals cannot synthesize biotin, while in bacteria, fungi, and plants it is synthesized from pimelate thioester through different pathways. In E. coli and many organisms, pimelate thioester is derived from malonyl-ACP. The pathway starts with the methylation to malonyl-ACP methyl ester, followed by the fatty acid chain elongation cycle to form pimeloyl-ACP methyl ester, which is then demethylated to form pimeloyl-ACP. Pimeloyl-ACP is converted to biotin through the final four steps in the biotin bicyclic ring assembly, which are conserved among biotin-producing organisms. In B. subtilis, biotin is derived from pimeloyl-ACP formed by oxidative cleavage of long-chain acyl-ACPs. Some bacteria synthesize biotin from pimeloyl-CoA derived from pimelate. Biotin is covalently attached to biotin-dependent carboxylase by biotin protein ligase, also known as holocarboxylase synthase in mammals, to form an active holocarboxylase. After degradation of the biotinylated carboxylase into biocytin, it is further degraded by biotinidase to release free biotin, which is recycled in holocarboxylase synthesis. Biotin is catabolized by beta-oxidation of the valeric acid side chain or oxidation of sulfur in the heterocyclic ring.

Biotin biosynthesis, pimeloyl-ACP/CoA => biotin (module M00123, complete in this genome):
1) Pimeloyl-[acyl-carrier protein] => 8-Amino-7-oxononanoate. Pimeloyl-[acyl-carrier protein] + L-Alanine <=> 8-Amino-7-oxononanoate + Acyl-carrier protein + CO2 (R10124, EC 2.3.1.47). Catalysed by 8-amino-7-oxononanoate synthase: FR932_07770.
2) New starting compound: Pimeloyl-CoA => 8-Amino-7-oxononanoate. Pimeloyl-CoA + L-Alanine <=> 8-Amino-7-oxononanoate + CoA + CO2 (R03210, EC 2.3.1.47). Catalysed by 8-amino-7-oxononanoate synthase: FR932_07770.
3) 8-Amino-7-oxononanoate => 7,8-Diaminononanoate. S-Adenosyl-L-methionine + 8-Amino-7-oxononanoate <=> S-Adenosyl-4-methylthio-2-oxobutanoate + 7,8-Diaminononanoate (R03231, EC 2.6.1.62). Catalysed by adenosylmethionine---8-amino-7-oxononanoate aminotransferase: bioA (FR932_07780).
4) 7,8-Diaminononanoate => Dethiobiotin. ATP + 7,8-Diaminononanoate + CO2 <=> ADP + Orthophosphate + Dethiobiotin (R03182, EC 6.3.3.3). Catalysed by dethiobiotin synthetase: bioD (FR932_07760).
5) Dethiobiotin => Biotin. Dethiobiotin + Sulfur donor + 2 S-Adenosyl-L-methionine + 2 e- + 2 H+ <=> Biotin + 2 L-Methionine + 2 5'-Deoxyadenosine (R01078, EC 2.8.1.6). Catalysed by biotin synthase: bioB (FR932_07775).

Pimeloyl-ACP biosynthesis, BioC-BioH pathway, malonyl-ACP => pimeloyl-ACP (module M00572, partly present):
1) Malonyl-[acyl-carrier protein] => Malonyl-[acp] methyl ester. S-Adenosyl-L-methionine + Malonyl-[acyl-carrier protein] <=> S-Adenosyl-L-homocysteine + Malonyl-[acp] methyl ester (R09543, EC 2.1.1.197). Catalysed by malonyl-CoA O-methyltransferase: bioC (FR932_07765).
2) Malonyl-[acp] methyl ester => 3-Ketoglutaryl-[acp] methyl ester. Malonyl-[acp] methyl ester + Malonyl-[acyl-carrier protein] <=> 3-Ketoglutaryl-[acp] methyl ester + CO2 + Acyl-carrier protein (R10115, EC 2.3.1.179, 2.3.1.41). Catalysed by 3-oxoacyl-[acyl-carrier-protein] synthase I: fabB (FR932_03325), FR932_03765; 3-oxoacyl-[acyl-carrier-protein] synthase II: FR932_03780, fabF (FR932_06320).
3) 3-Ketoglutaryl-[acp] methyl ester => 3-Hydroxyglutaryl-[acp] methyl ester. 3-Ketoglutaryl-[acp] methyl ester + NADPH + H+ <=> 3-Hydroxyglutaryl-[acp] methyl ester + NADP+ (R10116, EC 1.1.1.100). Catalysed by 3-oxoacyl-[acyl-carrier protein] reductase: fabG (FR932_03775), fabG (FR932_06310), FR932_07410.
4) 3-Hydroxyglutaryl-[acp] methyl ester => Enoylglutaryl-[acp] methyl ester. 3-Hydroxyglutaryl-[acp] methyl ester <=> Enoylglutaryl-[acp] methyl ester + H2O (R10117, EC 4.2.1.59). Catalysed by 3-hydroxyacyl-[acyl-carrier-protein] dehydratase: fabZ (FR932_20830).
5) Enoylglutaryl-[acp] methyl ester => Glutaryl-[acp] methyl ester. Reaction R10118.
6) Glutaryl-[acp] methyl ester => 3-Ketopimeloyl-[acp] methyl ester. Glutaryl-[acp] methyl ester + Malonyl-[acyl-carrier protein] <=> 3-Ketopimeloyl-[acp] methyl ester + CO2 + Acyl-carrier protein (R10119, EC 2.3.1.179, 2.3.1.41). Catalysed by 3-oxoacyl-[acyl-carrier-protein] synthase I: fabB, FR932_03765; 3-oxoacyl-[acyl-carrier-protein] synthase II: FR932_03780, fabF.
7) 3-Ketopimeloyl-[acp] methyl ester => 3-Hydroxypimeloyl-[acp] methyl ester. 3-Ketopimeloyl-[acp] methyl ester + NADPH + H+ <=> 3-Hydroxypimeloyl-[acp] methyl ester + NADP+ (R10120, EC 1.1.1.100). Catalysed by 3-oxoacyl-[acyl-carrier protein] reductase: fabG, FR932_07410.
8) 3-Hydroxypimeloyl-[acp] methyl ester => Enoylpimeloyl-[acp] methyl ester. 3-Hydroxypimeloyl-[acp] methyl ester <=> Enoylpimeloyl-[acp] methyl ester + H2O (R10121, EC 4.2.1.59). Catalysed by 3-hydroxyacyl-[acyl-carrier-protein] dehydratase: fabZ.
9) Enoylpimeloyl-[acp] methyl ester => Pimeloyl-[acyl-carrier protein] methyl ester. Reaction R10122.
10) Pimeloyl-[acyl-carrier protein] methyl ester => Pimeloyl-[acyl-carrier protein]. Pimeloyl-[acyl-carrier protein] methyl ester + H2O <=> Pimeloyl-[acyl-carrier protein] + Methanol (R09725, EC 3.1.1.85). Catalysed by pimeloyl-[acyl-carrier protein] methyl ester esterase: bioH (FR932_18760).

Further reactions:
* 8-Amino-7-(carboxyamino)nonanoate => Dethiobiotin. 8-Amino-7-(carboxyamino)nonanoate + ATP <=> Dethiobiotin + ADP + Orthophosphate (R12934, EC 6.3.3.3). Catalysed by dethiobiotin synthetase: bioD.
* Biotin => Biotinyl-5'-AMP. ATP + Biotin <=> Diphosphate + Biotinyl-5'-AMP (R01074, EC 6.3.4.15). Catalysed by BirA family transcriptional regulator, biotin operon repressor / biotin---[acetyl-CoA-carboxylase] ligase: birA (FR932_16610).
* Biotinyl-5'-AMP => Holo-[carboxylase]. Biotinyl-5'-AMP + Apo-[carboxylase] <=> AMP + Holo-[carboxylase] (R05145, EC 6.3.4.15). Catalysed by BirA family transcriptional regulator, biotin operon repressor / biotin---[acetyl-CoA-carboxylase] ligase: birA.

Modules complete in this genome:
* Biotin biosynthesis, pimeloyl-ACP/CoA => biotin (M00123)
